L-proline biosynthesis in candidate division MSBL1 archaeon SCGC-AAA259D14

Class: Amino-acid biosynthesis. Proteins placed by automatic annotation (unreviewed entries).

Sub-pathway: L-glutamate 5-semialdehyde from L-glutamate
Step 1 of 2: glutamate 5-kinase (EC 2.7.2.11). Genes: proB (AKJ62_00710, A0A133U8J4)
  L-glutamate + ATP = L-glutamyl 5-phosphate + ADP [RHEA:14877]
Step 2 of 2: glutamate-5-semialdehyde dehydrogenase (EC 1.2.1.41). Genes: proA (AKJ62_05060, A0A133U2R9)
  L-glutamate 5-semialdehyde + phosphate + NADP(+) = L-glutamyl 5-phosphate + NADPH + H(+) [RHEA:19541]
